L-lysine degradation via saccharopine pathway in Chryseobacterium salivictor

Class: Amino-acid degradation. Proteins placed by automatic annotation (unreviewed entries).

Sub-pathway: glutaryl-CoA from L-lysine
Step 6 of 6: dihydrolipoyllysine-residue succinyltransferase (EC 2.3.1.61). Genes: sucB (NBC122_02685, A0A4P6ZIX4)
  N(6)-[(R)-dihydrolipoyl]-L-lysyl-[protein] + succinyl-CoA = N(6)-[(R)-S(8)-succinyldihydrolipoyl]-L-lysyl-[protein] + CoA [RHEA:15213]
